Organism: Spirodela polyrhiza
Source: MapMan bin assignment (PLAZA 5.0)

Genes assigned to this bin (2):
- Spipo3G0039900
- Spipo6G0020900

MapMan bin: Protein biosynthesis > organelle machinery > translation termination > peptide chain release factor (PrfA)
Identifier: 17.7.5.1
Parent bin: Protein biosynthesis > organelle machinery > translation termination
